N(7)-methylguanine-tRNA biosynthesis in Thermomonas fusca

Class: tRNA modification. Proteins placed by automatic annotation (unreviewed entries).

Member: tRNA (guanine(46)-N(7))-methyltransferase (EC 2.1.1.33). Genes: trmB (E5S66_11370, A0A5R9PF06)
  guanosine(46) in tRNA + S-adenosyl-L-methionine = N(7)-methylguanosine(46) in tRNA + S-adenosyl-L-homocysteine [RHEA:42708]
